Fructose and mannose metabolism in Enterococcus gallinarum ERR2221329
Subsystem of AGORA2 Enterococcus gallinarum ERR2221329, a genome-scale metabolic model of Enterococcus gallinarum ERR2221329, version 2.01. It holds 11 reactions and 16 genes.

- D-Fructose 1-phosphate ⇌ Dihydroxyacetone phosphate + D-Glyceraldehyde in the cytosol. D-Fructose 1-Phosphate D-Glyceraldehyde-3-Phosphate-Lyase (EC 4.1.2.13), encoded by ERR2221329.contigs.RAST.CDS.2396 or ERR2221329.contigs.RAST.CDS.336.
- ATP + D-Mannose → ADP + proton + D-Mannose 6-phosphate in the cytosol. Hexokinase (D-Mannose:ATP) (EC 2.7.1.1, 2.7.1.7), no gene assigned.
- D-Mannose 6-phosphate ⇌ D-Fructose 6-phosphate in the cytosol. Mannose-6-Phosphate Isomerase (EC 5.3.1.8), encoded by (ERR2221329.contigs.RAST.CDS.2087 or ERR2221329.contigs.RAST.CDS.2218) or ERR2221329.contigs.RAST.CDS.2472.
- D-Fructose 6-phosphate + hydrogenphosphate → Acetyl phosphate + D-Erythrose 4-phosphate + Water in the cytosol. D-Fructose-6-phosphate D-erythrose-4-phosphate-lyase (EC 4.1.2.22), encoded by ERR2221329.contigs.RAST.CDS.2190.
- D-Mannitol 1-phosphate + Nicotinamide adenine dinucleotide ⇌ D-Fructose 6-phosphate + proton + Nicotinamide adenine dinucleotide - reduced in the cytosol. mannitol-1-phosphate 5-dehydrogenase (EC 1.1.1.17), encoded by ERR2221329.contigs.RAST.CDS.789.
- D-Mannose 1-phosphate ⇌ D-Mannose 6-phosphate in the cytosol. Phosphomannomutase (EC 5.4.2.8), encoded by ERR2221329.contigs.RAST.CDS.2437 or ERR2221329.contigs.RAST.CDS.1525.
- Water + mannotriose (beta-1,4) ⇌ D-Galactose + Melibiose in the cytosol. Alpha-galactosidase (EC 3.2.1.22), encoded by ERR2221329.contigs.RAST.CDS.2854 or ERR2221329.contigs.RAST.CDS.2791 or ERR2221329.contigs.RAST.CDS.873.
- ATP [cytosol] + Water [cytosol] + D-Turanose [extracellular space] → ADP [cytosol] + proton [cytosol] + hydrogenphosphate [cytosol] + D-Turanose [cytosol]. D-Turanose transport via ABC system, no gene assigned.
- Water + D-Turanose → D-Fructose + D-glucose in the cytosol. D-Turanose degradation, no gene assigned.
- ATP + D-Fructose → ADP + D-Fructose 6-phosphate + proton in the cytosol. Hexokinase (D-Fructose:ATP) (EC 2.7.1.1, 2.7.1.4), encoded by ERR2221329.contigs.RAST.CDS.2546 or ERR2221329.contigs.RAST.CDS.2810 or ERR2221329.contigs.RAST.CDS.541.
- D-glucose ⇌ D-Fructose in the cytosol. xylose isomerase (EC 5.3.1.5), encoded by ERR2221329.contigs.RAST.CDS.2533.